A KEGG organism pathway
Organism: Flavobacterium covae (Prokaryotes > Bacteria > Bacteroidota > Flavobacterium)
Genes are placed on KEGG's reference pathway by orthology. The organism may not use every step.

Genes:
AWN65_02370: 16S ribosomal RNA [K01977]
AWN65_02395: 16S ribosomal RNA [K01977]
AWN65_07005: 16S ribosomal RNA [K01977]
AWN65_10020: 16S ribosomal RNA [K01977]
AWN65_02385: 23S ribosomal RNA [K01980]
AWN65_02410: 23S ribosomal RNA [K01980]
AWN65_06990: 23S ribosomal RNA [K01980]
AWN65_10005: 23S ribosomal RNA [K01980]
rrf (AWN65_02390): 5S ribosomal RNA [K01985]
rrf (AWN65_02415): 5S ribosomal RNA [K01985]
rrf (AWN65_06985): 5S ribosomal RNA [K01985]
rrf (AWN65_10000): 5S ribosomal RNA [K01985]
AWN65_07345: 30S ribosomal protein S1 [K02945]
AWN65_02005: 30S ribosomal protein S2 [K02967]
AWN65_10780: 30S ribosomal protein S3 [K02982]
AWN65_10685: 30S ribosomal protein S4 [K02986]
AWN65_10725: 30S ribosomal protein S5 [K02988]
AWN65_06275: 30S ribosomal protein S6 [K02990]
AWN65_10825: 30S ribosomal protein S7 [K02992]
AWN65_10740: 30S ribosomal protein S8 [K02994]
AWN65_02010: 30S ribosomal protein S9 [K02996]
AWN65_10815: 30S ribosomal protein S10 [K02946]
AWN65_10690: 30S ribosomal protein S11 [K02948]
AWN65_10830: 30S ribosomal protein S12 [K02950]
AWN65_10695: 30S ribosomal protein S13 [K02952]
AWN65_10745: 30S ribosomal protein S14 [K02954]
AWN65_02905: 30S ribosomal protein S15 [K02956]
rpsP (AWN65_12630): 30S ribosomal protein S16 [K02959]
AWN65_10765: 30S ribosomal protein S17 [K02961]
AWN65_06270: 30S ribosomal protein S18 [K02963]
AWN65_10790: 30S ribosomal protein S19 [K02965]
AWN65_02800: 30S ribosomal protein S20 [K02968]
AWN65_09240: 30S ribosomal protein S21 [K02970]
AWN65_09185: 50S ribosomal protein L1 [K02863]
rplB (AWN65_10795): 50S ribosomal protein L2 [K02886]
AWN65_10810: 50S ribosomal protein L3 [K02906]
AWN65_10805: 50S ribosomal protein L4 [K02926]
AWN65_10750: 50S ribosomal protein L5 [K02931]
AWN65_10735: 50S ribosomal protein L6 [K02933]
AWN65_06265: 50S ribosomal protein L9 [K02939]
AWN65_09180: 50S ribosomal protein L10 [K02864]
AWN65_09190: 50S ribosomal protein L11 [K02867]
AWN65_09175: 50S ribosomal protein L7/L12 [K02935]
AWN65_02015: 50S ribosomal protein L13 [K02871]
AWN65_10760: 50S ribosomal protein L14 [K02874]
AWN65_10715: 50S ribosomal protein L15 [K02876]
AWN65_10775: 50S ribosomal protein L16 [K02878]
AWN65_10675: 50S ribosomal protein L17 [K02879]
AWN65_10730: 50S ribosomal protein L18 [K02881]
AWN65_08425: 50S ribosomal protein L19 [K02884]
AWN65_07025: 50S ribosomal protein L20 [K02887]
AWN65_01470: 50S ribosomal protein L21 [K02888]
AWN65_10785: 50S ribosomal protein L22 [K02890]
AWN65_10800: 50S ribosomal protein L23 [K02892]
AWN65_10755: 50S ribosomal protein L24 [K02895]
AWN65_12400: 50S ribosomal protein L25/general stress protein Ctc [K02897]
AWN65_01475: 50S ribosomal protein L27 [K02899]
AWN65_08010: 50S ribosomal protein L28 [K02902]
AWN65_10770: 50S ribosomal protein L29 [K02904]
AWN65_10720: 50S ribosomal protein L30 [K02907]
AWN65_08825: 50S ribosomal protein L31 [K02909]
AWN65_00470: 50S ribosomal protein L32 [K02911]
AWN65_08005: 50S ribosomal protein L33 [K02913]
AWN65_08775: 50S ribosomal protein L34 [K02914]
AWN65_07020: 50S ribosomal protein L35 [K02916]
AWN65_10700: 50S ribosomal protein L36 [K02919]

This pathway is Ribosome - Flavobacterium covae.
KEGG pathway fcv03010
Class: Genetic Information Processing > Translation
